# Pyruvate metabolism - Streptantibioticus cattleyicolor NRRL 8057 = DSM 46488
KEGG pathway sct00620
Organism: Streptantibioticus cattleyicolor NRRL 8057 = DSM 46488 (Prokaryotes > Bacteria > Actinomycetota > Streptantibioticus)
Derived from the reference map by orthology, which does not show that the pathway is active here.
Class: Metabolism > Carbohydrate metabolism

## Pyruvate oxidation, pyruvate => acetyl-CoA (module M00307, complete in this genome)
1) Pyruvate + Thiamin diphosphate => 2-(alpha-Hydroxyethyl)thiamine diphosphate. Pyruvate + Thiamin diphosphate <=> 2-(alpha-Hydroxyethyl)thiamine diphosphate + CO2 (R00014, EC 1.2.4.1). Catalysed by pyruvate dehydrogenase E1 component subunit alpha: pdhA (SCAT_4425); pyruvate dehydrogenase E1 component subunit beta: PDH (SCAT_4424); pyruvate dehydrogenase E1 component: aceE (SCAT_1481).
2) 2-(alpha-Hydroxyethyl)thiamine diphosphate + Enzyme N6-(lipoyl)lysine <=> [Dihydrolipoyllysine-residue acetyltransferase] S-acetyldihydrolipoyllysine + Thiamin diphosphate (R03270, EC 1.2.4.1). Catalysed by pyruvate dehydrogenase E1 component subunit alpha: pdhA; pyruvate dehydrogenase E1 component subunit beta: PDH; pyruvate dehydrogenase E1 component: aceE.
3) [Dihydrolipoyllysine-residue acetyltransferase] S-acetyldihydrolipoyllysine <=> Acetyl-CoA + Enzyme N6-(dihydrolipoyl)lysine. Acetyl-CoA + Enzyme N6-(dihydrolipoyl)lysine <=> CoA + [Dihydrolipoyllysine-residue acetyltransferase] S-acetyldihydrolipoyllysine (R02569, EC 2.3.1.12). Catalysed by pyruvate dehydrogenase E2 component (dihydrolipoyllysine-residue acetyltransferase): sucB (SCAT_1304), pdhC (SCAT_4423).
- Alternative to steps 1-3: Pyruvate => Acetyl-CoA. Pyruvate + CoA + NAD+ <=> Acetyl-CoA + CO2 + NADH + H+ (R00209, EC 1.2.1.104). Catalysed by pyruvate dehydrogenase E1 component subunit alpha: pdhA; pyruvate dehydrogenase E1 component subunit beta: PDH; pyruvate dehydrogenase E1 component: aceE; dihydrolipoyl dehydrogenase: lpd (SCAT_0117), lpdV (SCAT_1303); pyruvate dehydrogenase E2 component (dihydrolipoyllysine-residue acetyltransferase): sucB, pdhC. Alternatively: 2 Reduced ferredoxin + Acetyl-CoA + CO2 + 2 H+ <=> 2 Oxidized ferredoxin + Pyruvate + CoA (R01196, EC 1.2.7.11). Catalysed by 2-oxoglutarate/2-oxoacid ferredoxin oxidoreductase subunit alpha: SCAT_3505; 2-oxoglutarate/2-oxoacid ferredoxin oxidoreductase subunit beta: SCAT_3504.
4) Enzyme N6-(dihydrolipoyl)lysine <=> Enzyme N6-(lipoyl)lysine. Enzyme N6-(dihydrolipoyl)lysine + NAD+ <=> Enzyme N6-(lipoyl)lysine + NADH + H+ (R07618, EC 1.8.1.4). Catalysed by dihydrolipoyl dehydrogenase: lpd, lpdV.

## Phosphate acetyltransferase-acetate kinase pathway, acetyl-CoA => acetate (module M00579, complete in this genome)
1) Acetyl-CoA <=> Acetyl phosphate. Acetyl-CoA + Orthophosphate <=> CoA + Acetyl phosphate (R00230, EC 2.3.1.8). Catalysed by phosphate acetyltransferase: pta (SCAT_4246).
2) Acetyl phosphate <=> Acetate. ATP + Acetate <=> ADP + Acetyl phosphate (R00315, EC 2.7.2.1). Catalysed by acetate kinase: ackA (SCAT_4245).

## CAM (Crassulacean acid metabolism), dark (module M00168, complete in this genome)
1) Phosphoenolpyruvate + CO2 => Oxaloacetate. Orthophosphate + Oxaloacetate <=> H2O + Phosphoenolpyruvate + CO2 (R00345, EC 4.1.1.31). Catalysed by phosphoenolpyruvate carboxylase: ppc (SCAT_2130).
2) Oxaloacetate <=> (S)-Malate. (S)-Malate + NAD+ <=> Oxaloacetate + NADH + H+ (R00342, EC 1.1.1.37). Catalysed by malate dehydrogenase: mdh (SCAT_3714).

## Further reactions
- Pyruvate <=> Phosphoenolpyruvate. ATP + Pyruvate + Orthophosphate <=> AMP + Phosphoenolpyruvate + Diphosphate (R00206, EC 2.7.9.1). Catalysed by pyruvate, orthophosphate dikinase: PPDK (SCAT_1557).
- Phosphoenolpyruvate => Pyruvate. ATP + Pyruvate <=> ADP + Phosphoenolpyruvate (R00200, EC 2.7.1.40). Catalysed by pyruvate kinase: pyk (SCAT_1140), pyk (SCAT_4244).
- Acetyl phosphate => Acetate. Acetyl phosphate + H2O <=> Acetate + Orthophosphate (R00317, EC 3.6.1.7). Catalysed by acylphosphatase: acyP (SCAT_4412).
- Acetate <=> Acetyl-CoA. ATP + Acetate + CoA <=> ADP + Acetyl-CoA + Orthophosphate (R00229, EC 6.2.1.13). Catalysed by acetate---CoA ligase (ADP-forming): SCAT_2366.
- Acetate <=> Acetyl adenylate. ATP + Acetate <=> Diphosphate + Acetyl adenylate (R00316, EC 6.2.1.1). Catalysed by acetyl-CoA synthetase: acsA (SCAT_2873), SCAT_4769.
- Acetyl adenylate <=> Acetyl-CoA. Acetyl adenylate + CoA <=> AMP + Acetyl-CoA (R00236, EC 6.2.1.1). Catalysed by acetyl-CoA synthetase: acsA, SCAT_4769.
- Acetyl-CoA => Acetoacetyl-CoA. 2 Acetyl-CoA <=> CoA + Acetoacetyl-CoA (R00238, EC 2.3.1.9). Catalysed by acetyl-CoA C-acetyltransferase: SCAT_0751, thlA (SCAT_2098), fadI (SCAT_3467), mmgA (SCAT_4217), SCAT_5102, yhfS (SCAT_p1291).
- Acetyl-CoA => (S)-Malate. (S)-Malate + CoA <=> Acetyl-CoA + H2O + Glyoxylate (R00472, EC 2.3.3.9). Catalysed by malate synthase: aceB (SCAT_4782).
- (S)-Malate <=> Pyruvate. (S)-Malate + NAD+ <=> Pyruvate + CO2 + NADH + H+ (R00214, EC 1.1.1.38). Catalysed by malate dehydrogenase (oxaloacetate-decarboxylating): SCAT_1976, ytsJ (SCAT_4111).
- Pyruvate => Acetate. Pyruvate + Ubiquinone + H2O <=> Acetate + Ubiquinol + CO2 (R03145, EC 1.2.5.1). Catalysed by pyruvate dehydrogenase (quinone): poxB (SCAT_0100), SCAT_4894, SCAT_p0340.
- Acetyl-CoA => Malonyl-CoA. ATP + Acetyl-CoA + HCO3- <=> ADP + Orthophosphate + Malonyl-CoA (R00742, EC 6.4.1.2). Catalysed by acetyl-CoA carboxylase, biotin carboxylase subunit: accC (SCAT_5032); acetyl-CoA carboxylase biotin carboxyl carrier protein: SCAT_5031; acetyl-CoA/propionyl-CoA/long-chain acyl-CoA carboxylase, biotin carboxylase, biotin carboxyl carrier protein: bccA (SCAT_3815); acetyl-CoA/propionyl-CoA carboxylase carboxyl transferase subunit: accD (SCAT_p0298).
- Acetyl-CoA => alpha-Isopropylmalate. alpha-Isopropylmalate + CoA <=> Acetyl-CoA + 3-Methyl-2-oxobutanoic acid + H2O (R01213, EC 2.3.3.13). Catalysed by 2-isopropylmalate synthase: leuA (SCAT_1577), SCAT_4361.
- Phosphoenolpyruvate => Pyruvate. Nucleoside triphosphate + Pyruvate <=> NDP + Phosphoenolpyruvate (R02320, EC 2.7.1.40). Catalysed by pyruvate kinase: pyk.
- Oxaloacetate <=> Phosphoenolpyruvate. GTP + Oxaloacetate <=> GDP + Phosphoenolpyruvate + CO2 (R00431, EC 4.1.1.32). Catalysed by phosphoenolpyruvate carboxykinase (GTP): pckG (SCAT_3865).
- Oxaloacetate <=> Phosphoenolpyruvate. ITP + Oxaloacetate <=> IDP + Phosphoenolpyruvate + CO2 (R00726, EC 4.1.1.32). Catalysed by phosphoenolpyruvate carboxykinase (GTP): pckG.
- (S)-Malate <=> Fumarate. (S)-Malate <=> Fumarate + H2O (R01082, EC 4.2.1.2). Catalysed by fumarate hydratase, class I: fumB (SCAT_3911); fumarate hydratase, class II: fumC (SCAT_3910).
- (S)-Lactate => Acetate. (S)-Lactate + Oxygen <=> Acetate + CO2 + H2O (R00319, EC 1.13.12.4). Catalysed by lactate 2-monooxygenase: SCAT_0021.
- Ethanol <=> Acetaldehyde. Ethanol + NADP+ <=> Acetaldehyde + NADPH + H+ (R00746, EC 1.1.1.2). Catalysed by alcohol dehydrogenase (NADP+): adhA (SCAT_p0787).
- Acetaldehyde <=> Acetate. Acetaldehyde + NAD+ + H2O <=> Acetate + NADH + H+ (R00710, EC 1.2.1.3). Catalysed by aldehyde dehydrogenase (NAD+): SCAT_0916, SCAT_1417, dhaS (SCAT_3804), yfmT (SCAT_5410), ALDH3A (SCAT_p0642).
- Acetaldehyde <=> Acetate. Acetaldehyde + NADP+ + H2O <=> Acetate + NADPH + H+ (R00711, EC 1.2.1.-). Catalysed by aldehyde dehydrogenase: SCAT_0945.
- Ethanol <=> Acetaldehyde. Ethanol + NAD+ <=> Acetaldehyde + NADH + H+ (R00754, EC 1.1.1.1). Catalysed by S-(hydroxymethyl)glutathione dehydrogenase / alcohol dehydrogenase: SCAT_0915, SCAT_1392; alcohol dehydrogenase, propanol-preferring: SCAT_5529.
- (R)-S-Lactoylglutathione => (R)-Lactate. (R)-S-Lactoylglutathione + H2O <=> Glutathione + (R)-Lactate (R01736, EC 3.1.2.6). Catalysed by hydroxyacylglutathione hydrolase: SCAT_5314.

## Compounds on the reference map, across all species
Pyruvate; Acetyl-CoA; Acetate; Oxaloacetate; Succinate; Formate; Thiamin diphosphate; Phosphoenolpyruvate; Malonyl-CoA; Acetaldehyde; Fumarate; (S)-Malate; (S)-Lactate; Acetyl phosphate; (R)-Lactate; Acetoacetyl-CoA; (S)-Lactaldehyde; Ethanol; Methylglyoxal; (R)-Lactaldehyde; (R)-2-Hydroxybutane-1,2,4-tricarboxylate; (R)-2-Ethylmalate; alpha-Isopropylmalate; Acetylenedicarboxylate; (R)-S-Lactoylglutathione; 2-Hydroxyethylenedicarboxylate; 2-(alpha-Hydroxyethyl)thiamine diphosphate; Acetyl adenylate; 2-Propylmalate; Enzyme N6-(lipoyl)lysine; Enzyme N6-(dihydrolipoyl)lysine; [Dihydrolipoyllysine-residue acetyltransferase] S-acetyldihydrolipoyllysine

## Modules complete in this genome
- Phosphate acetyltransferase-acetate kinase pathway, acetyl-CoA => acetate (M00579)
- CAM (Crassulacean acid metabolism), dark (M00168)
- Pyruvate oxidation, pyruvate => acetyl-CoA (M00307)

## Related pathways
- Glycolysis / Gluconeogenesis; Citrate cycle (TCA cycle); Fatty acid biosynthesis; Alanine, aspartate and glutamate metabolism; Glycine, serine and threonine metabolism; Valine, leucine and isoleucine biosynthesis; Lysine biosynthesis; Glyoxylate and dicarboxylate metabolism; Propanoate metabolism; Butanoate metabolism; Nicotinate and nicotinamide metabolism; Biosynthesis of enediyne antibiotics
